Organism: Roseibium album. Proteins placed by automatic annotation (unreviewed entries).

Sub-pathway: CoA from (R)-pantothenate
Step 1 of 5: pantothenate kinase (EC 2.7.1.33). Genes: coaA (LA5096_01385, A0A0M6ZWU5)
  (R)-pantothenate + ATP = (R)-4'-phosphopantothenate + ADP + H(+) [RHEA:16373]
Step 3 of 5: phosphopantothenoylcysteine decarboxylase (EC 4.1.1.36); phosphopantothenate--cysteine ligase (CTP) (EC 6.3.2.5). Genes: coaBC (LA5096_01437, A0A0M6Z9A3)
  N-[(R)-4-phosphopantothenoyl]-L-cysteine + H(+) = (R)-4'-phosphopantetheine + CO2 [RHEA:16793]
  (R)-4'-phosphopantothenate + L-cysteine + CTP = N-[(R)-4-phosphopantothenoyl]-L-cysteine + CMP + diphosphate + H(+) [RHEA:19397]
Step 4 of 5: pantetheine-phosphate adenylyltransferase (EC 2.7.7.3). Genes: coaD (LA5096_05396, A0A0M7ATQ8)
  (R)-4'-phosphopantetheine + ATP + H(+) = 3'-dephospho-CoA + diphosphate [RHEA:19801]
Step 5 of 5: dephospho-CoA kinase (EC 2.7.1.24). Genes: coaE (LA5096_01346, A0A0M7AAQ9)
  3'-dephospho-CoA + ATP = ADP + CoA + H(+) [RHEA:18245]

Pathway: coenzyme A biosynthesis (cofactor biosynthesis) in Roseibium album.
